A KEGG organism pathway
Organism: Geoglobus acetivorans (Prokaryotes > Archaea > Methanobacteriota > Geoglobus)
Genes are placed on KEGG's reference pathway by orthology. The organism may not use every step.

Reaction sequence 1:
(1) Phosphoenolpyruvate + CO2 => Oxaloacetate. Orthophosphate + Oxaloacetate <=> H2O + Phosphoenolpyruvate + CO2 (R00345, EC 4.1.1.31). Catalysed by phosphoenolpyruvate carboxylase: GACE_0283.
(2) Oxaloacetate <=> (S)-Malate. (S)-Malate + NAD+ <=> Oxaloacetate + NADH + H+ (R00342, EC 1.1.1.37). Catalysed by malate dehydrogenase: GACE_0262.

Further reactions:
- Pyruvate <=> Acetyl-CoA. 2 Reduced ferredoxin + Acetyl-CoA + CO2 + 2 H+ <=> 2 Oxidized ferredoxin + Pyruvate + CoA (R01196, EC 1.2.7.1, 1.2.7.11). Catalysed by pyruvate ferredoxin oxidoreductase alpha subunit: GACE_1416, GACE_0696; pyruvate ferredoxin oxidoreductase beta subunit: GACE_1417, GACE_0695, GACE_2155; pyruvate ferredoxin oxidoreductase delta subunit: GACE_0697, GACE_1415; pyruvate ferredoxin oxidoreductase gamma subunit: GACE_1414, GACE_0698, GACE_2153; 2-oxoglutarate/2-oxoacid ferredoxin oxidoreductase subunit alpha: GACE_0687; 2-oxoglutarate/2-oxoacid ferredoxin oxidoreductase subunit beta: GACE_0686.
- Pyruvate <=> Phosphoenolpyruvate. ATP + Pyruvate + H2O <=> AMP + Phosphoenolpyruvate + Orthophosphate (R00199, EC 2.7.9.2). Catalysed by pyruvate, water dikinase: GACE_0215.
- Acetyl phosphate => Acetate. Acetyl phosphate + H2O <=> Acetate + Orthophosphate (R00317, EC 3.6.1.7). Catalysed by acylphosphatase: GACE_1591.
- Acetate <=> Acetyl-CoA. ATP + Acetate + CoA <=> ADP + Acetyl-CoA + Orthophosphate (R00229, EC 6.2.1.13). Catalysed by acetate---CoA ligase (ADP-forming) subunit alpha: GACE_0768; acetate---CoA ligase (ADP-forming) subunit beta: GACE_0769; acetate---CoA ligase (ADP-forming): GACE_0133.
- Acetate <=> Acetyl adenylate. ATP + Acetate <=> Diphosphate + Acetyl adenylate (R00316, EC 6.2.1.1). Catalysed by acetyl-CoA synthetase: GACE_0921, GACE_1990.
- Acetyl adenylate <=> Acetyl-CoA. Acetyl adenylate + CoA <=> AMP + Acetyl-CoA (R00236, EC 6.2.1.1). Catalysed by acetyl-CoA synthetase: GACE_0921, GACE_1990.
- Acetyl-CoA => Acetoacetyl-CoA. 2 Acetyl-CoA <=> CoA + Acetoacetyl-CoA (R00238, EC 2.3.1.9). Catalysed by acetyl-CoA C-acetyltransferase: GACE_0093, GACE_0723, GACE_1175, GACE_0766, GACE_1692, GACE_0794.
- (S)-Malate <=> Pyruvate. (S)-Malate + NAD+ <=> Pyruvate + CO2 + NADH + H+ (R00214, EC 1.1.1.38). Catalysed by malate dehydrogenase (oxaloacetate-decarboxylating): GACE_0422.
- Pyruvate => Oxaloacetate. ATP + Pyruvate + HCO3- <=> ADP + Orthophosphate + Oxaloacetate (R00344, EC 6.4.1.1). Catalysed by pyruvate carboxylase subunit A: GACE_0561; pyruvate carboxylase subunit B: GACE_1545.
- Acetyl-CoA => alpha-Isopropylmalate. alpha-Isopropylmalate + CoA <=> Acetyl-CoA + 3-Methyl-2-oxobutanoic acid + H2O (R01213, EC 2.3.3.13). Catalysed by 2-isopropylmalate synthase: GACE_0436.
- (S)-Malate <=> Fumarate. (S)-Malate <=> Fumarate + H2O (R01082, EC 4.2.1.2). Catalysed by fumarate hydratase subunit alpha: GACE_1870; fumarate hydratase subunit beta: GACE_1871.
- (R)-S-Lactoylglutathione => (R)-Lactate. (R)-S-Lactoylglutathione + H2O <=> Glutathione + (R)-Lactate (R01736, EC 3.1.2.6). Catalysed by hydroxyacylglutathione hydrolase: GACE_1962, GACE_1621, GACE_0351.

Compounds on the reference map, across all species:
Pyruvate; Acetyl-CoA; Acetate; Oxaloacetate; Succinate; Formate; Thiamin diphosphate; Phosphoenolpyruvate; Malonyl-CoA; Acetaldehyde; Fumarate; (S)-Malate; (S)-Lactate; Acetyl phosphate; (R)-Lactate; Acetoacetyl-CoA; (S)-Lactaldehyde; Ethanol; Methylglyoxal; (R)-Lactaldehyde; (R)-2-Hydroxybutane-1,2,4-tricarboxylate; (R)-2-Ethylmalate; alpha-Isopropylmalate; Acetylenedicarboxylate; (R)-S-Lactoylglutathione; 2-Hydroxyethylenedicarboxylate; 2-(alpha-Hydroxyethyl)thiamine diphosphate; Acetyl adenylate; 2-Propylmalate; Enzyme N6-(lipoyl)lysine; Enzyme N6-(dihydrolipoyl)lysine; [Dihydrolipoyllysine-residue acetyltransferase] S-acetyldihydrolipoyllysine

Name of this pathway: Pyruvate metabolism - Geoglobus acetivorans
KEGG pathway gac00620
Class: Metabolism > Carbohydrate metabolism

Modules complete in this genome:
- CAM (Crassulacean acid metabolism), dark (M00168)
- Pyruvate oxidation, pyruvate => acetyl-CoA (M00307)

Related pathways:
- Glycolysis / Gluconeogenesis; Citrate cycle (TCA cycle); Fatty acid biosynthesis; Alanine, aspartate and glutamate metabolism; Glycine, serine and threonine metabolism; Valine, leucine and isoleucine biosynthesis; Lysine biosynthesis; Glyoxylate and dicarboxylate metabolism; Propanoate metabolism; Butanoate metabolism; Nicotinate and nicotinamide metabolism
